IMP biosynthesis via de novo pathway in Paenibacillus nanensis

Class: Purine metabolism. Proteins placed by automatic annotation (unreviewed entries).

Sub-pathway: IMP from 5-formamido-1-(5-phospho-D-ribosyl)imidazole-4-carboxamide
Step 1 of 1: IMP cyclohydrolase (EC 3.5.4.10); phosphoribosylaminoimidazolecarboxamide formyltransferase (EC 2.1.2.3). Genes: purH (D3P08_02885, A0A3A1VSN8)
  IMP + H2O = 5-formamido-1-(5-phospho-D-ribosyl)imidazole-4-carboxamide [RHEA:18445]
  (6R)-10-formyltetrahydrofolate + 5-amino-1-(5-phospho-beta-D-ribosyl)imidazole-4-carboxamide = 5-formamido-1-(5-phospho-D-ribosyl)imidazole-4-carboxamide + (6S)-5,6,7,8-tetrahydrofolate [RHEA:22192]

Sub-pathway: N(1)-(5-phospho-D-ribosyl)glycinamide from 5-phospho-alpha-D-ribose 1-diphosphate
Step 1 of 2: amidophosphoribosyltransferase (EC 2.4.2.14). Genes: purF (D3P08_02865, A0A3A1VLJ4)
  5-phospho-beta-D-ribosylamine + L-glutamate + diphosphate = 5-phospho-alpha-D-ribose 1-diphosphate + L-glutamine + H2O [RHEA:14905]
Step 2 of 2: phosphoribosylamine--glycine ligase (EC 6.3.4.13). Genes: purD (D3P08_02890, A0A3A1VJ92)
  5-phospho-beta-D-ribosylamine + glycine + ATP = N(1)-(5-phospho-beta-D-ribosyl)glycinamide + ADP + phosphate + H(+) [RHEA:17453]

Sub-pathway: N(2)-formyl-N(1)-(5-phospho-D-ribosyl)glycinamide from N(1)-(5-phospho-D-ribosyl)glycinamide (10-formyl THF route)
Step 1 of 1: phosphoribosylglycinamide formyltransferase 1 (EC 2.1.2.2). Genes: purN (D3P08_02880, A0A3A1VHW0)
  N(1)-(5-phospho-beta-D-ribosyl)glycinamide + (6R)-10-formyltetrahydrofolate = N(2)-formyl-N(1)-(5-phospho-beta-D-ribosyl)glycinamide + (6S)-5,6,7,8-tetrahydrofolate + H(+) [RHEA:15053]

Sub-pathway: N(2)-formyl-N(1)-(5-phospho-D-ribosyl)glycinamide from N(1)-(5-phospho-D-ribosyl)glycinamide (formate route)
Step 1 of 1: phosphoribosylglycinamide formyltransferase 2 (EC 6.3.1.21). Genes: purT (D3P08_08940, A0A3A1UZ59)
  N(1)-(5-phospho-beta-D-ribosyl)glycinamide + formate + ATP = N(2)-formyl-N(1)-(5-phospho-beta-D-ribosyl)glycinamide + ADP + phosphate + H(+) [RHEA:24829]

Sub-pathway: 5-amino-1-(5-phospho-D-ribosyl)imidazole from N(2)-formyl-N(1)-(5-phospho-D-ribosyl)glycinamide
Step 1 of 2: phosphoribosylformylglycinamidine synthase (EC 6.3.5.3). Genes: purS (D3P08_02850, A0A3A1VJL2), purL (D3P08_02860, A0A3A1VJT5)
  N(2)-formyl-N(1)-(5-phospho-beta-D-ribosyl)glycinamide + L-glutamine + ATP + H2O = 2-formamido-N(1)-(5-O-phospho-beta-D-ribosyl)acetamidine + L-glutamate + ADP + phosphate + H(+) [RHEA:17129]
Step 1 of 2: phosphoribosylformylglycinamidine synthase (EC 6.3.5.3); glutaminase (EC 3.5.1.2). Genes: purQ (D3P08_02855, A0A3A1VQ39)
  N(2)-formyl-N(1)-(5-phospho-beta-D-ribosyl)glycinamide + L-glutamine + ATP + H2O = 2-formamido-N(1)-(5-O-phospho-beta-D-ribosyl)acetamidine + L-glutamate + ADP + phosphate + H(+) [RHEA:17129]
  L-glutamine + H2O = L-glutamate + NH4(+) [RHEA:15889]
Step 2 of 2: phosphoribosylformylglycinamidine cyclo-ligase (EC 6.3.3.1). Genes: purM (D3P08_02875, A0A3A1VHV6)
  2-formamido-N(1)-(5-O-phospho-beta-D-ribosyl)acetamidine + ATP = 5-amino-1-(5-phospho-beta-D-ribosyl)imidazole + ADP + phosphate + H(+) [RHEA:23032]

Sub-pathway: 5-amino-1-(5-phospho-D-ribosyl)imidazole-4-carboxylate from 5-amino-1-(5-phospho-D-ribosyl)imidazole (N5-CAIR route)
Step 1 of 2: 5-(carboxyamino)imidazole ribonucleotide synthase (EC 6.3.4.18). Genes: purK (D3P08_02830, A0A3A1VSM8)
  5-amino-1-(5-phospho-beta-D-ribosyl)imidazole + hydrogencarbonate + ATP = 5-carboxyamino-1-(5-phospho-D-ribosyl)imidazole + ADP + phosphate + 2 H(+) [RHEA:19317]
Step 2 of 2: 5-(carboxyamino)imidazole ribonucleotide mutase (EC 5.4.99.18). Genes: purE (D3P08_02825, A0A3A1VHU9)
  5-carboxyamino-1-(5-phospho-D-ribosyl)imidazole + H(+) = 5-amino-1-(5-phospho-D-ribosyl)imidazole-4-carboxylate [RHEA:13193]

Sub-pathway: 5-amino-1-(5-phospho-D-ribosyl)imidazole-4-carboxamide from 5-amino-1-(5-phospho-D-ribosyl)imidazole-4-carboxylate
Step 1 of 2: phosphoribosylaminoimidazolesuccinocarboxamide synthase (EC 6.3.2.6). Genes: purC (D3P08_02840, A0A3A1VL71)
  5-amino-1-(5-phospho-D-ribosyl)imidazole-4-carboxylate + L-aspartate + ATP = (2S)-2-[5-amino-1-(5-phospho-beta-D-ribosyl)imidazole-4-carboxamido]succinate + ADP + phosphate + 2 H(+) [RHEA:22628]
Step 2 of 2: adenylosuccinate lyase (EC 4.3.2.2). Genes: D3P08_02835 (A0A3A1VJ80)
  (2S)-2-[5-amino-1-(5-phospho-beta-D-ribosyl)imidazole-4-carboxamido]succinate = 5-amino-1-(5-phospho-beta-D-ribosyl)imidazole-4-carboxamide + fumarate [RHEA:23920]
  N(6)-(1,2-dicarboxyethyl)-AMP = fumarate + AMP [RHEA:16853]

Sub-pathway: formate from 10-formyl-5,6,7,8-tetrahydrofolate
Step 1 of 1: formyltetrahydrofolate deformylase (EC 3.5.1.10). Genes: purU (D3P08_12090, A0A3A1UX20)
  (6R)-10-formyltetrahydrofolate + H2O = (6S)-5,6,7,8-tetrahydrofolate + formate + H(+) [RHEA:19833]
